Pyridoxal phosphate biosynthesis in Arcanobacterium haemolyticum DSM 20595

Genome GCF_000092365.1 (Actinomycetota); 3 of 8 orthologous groups present.

- dxs, Deoxyxylulose-5-phosphate synthase (COG1154; EC 2.2.1.7): ARCH_RS04030 (WP_013170020.1, 622 aa)
- SNZ1, Pyridoxal 5'-phosphate synthase subunit PdxS (COG0214; EC 4.3.3.6): ARCH_RS05780 (WP_013170348.1, 292 aa)
- SNZ2, Pyridoxal 5'-phosphate synthase subunit PdxT (glutamine amidotransferase) (COG0311; EC 4.3.3.6): ARCH_RS05775 (WP_013170347.1, 210 aa)
Not found in this genome: PdxB (COG1052), pdxA (COG1995), pdxJ (COG0854), pdxK (COG2240), pdxH (COG0259)
